One subsystem of 9749 (GEMsforTrophicLevels), a genome-scale metabolic model of Delphinapterus leucas: 8 reactions and 5 genes.

1. Dihydrolipoyl Dehydrogenase, EC 1.8.1.4
   H+ + lipoic acid + NADH <-> dihydrolipoate + NAD+  (cytosol)
   Genes: DLD or ENSDLEG00000021356

2. HMR_6398, EC 2.7.7.63
   ATP + H+ + lipoic acid -> lipoyl-AMP + PPi  (cytosol)
   Genes: LIPT1
   Evidence: PMID 10103005

3. HMR_6399, EC 2.7.7.63
   apoA1 + lipoyl-AMP -> [protein]-N6-(lipoyl)lysine + AMP + H+  (cytosol)
   Genes: LIPT1

4. HMR_6404, EC 1.8.1.4
   [protein]-N6-(lipoyl)lysine + H+ + NADH <-> [protein]-N6-(dihydrolipoyl)lysine + NAD+  (cytosol)
   Genes: DLD or ENSDLEG00000021356

5. HMR_6400, EC 2.8.1.8, 2.3.1.181
   5 H+ + 7 NADPH + octanoyl-[ACP] + 2 PAPS + 2 SAM -> 2 5-deoxyadenosine + 6 H2O + lipoyl-[ACP] + 2 methionine + 7 NADP+ + 2 PAP  (cytosol)
   Genes: LIPT2 or ENSDLEG00000014668

6. HMR_6401, EC 2.3.1.181
   apoA1 + lipoyl-[ACP] -> [ACP] + [protein]-N6-(lipoyl)lysine  (cytosol)
   Genes: LIPT2

7. HMR_6402, EC 2.3.1.181
   apoA1 + octanoyl-[ACP] -> [ACP] + [protein]-N6-(octanoyl)lysine  (cytosol)
   Genes: LIPT2

8. HMR_6403, EC 2.8.1.8
   [protein]-N6-(octanoyl)lysine + 5 H+ + 7 NADPH + 2 PAPS + 2 SAM -> [protein]-N6-(lipoyl)lysine + 2 5-deoxyadenosine + 6 H2O + 2 methionine + 7 NADP+ + 2 PAP  (cytosol)
   Genes: ENSDLEG00000014668

Genes: DLD, ENSDLEG00000021356, LIPT1, LIPT2, ENSDLEG00000014668

Subsystem: Lipoic acid metabolism